Organism: Actinomarinicola tropica. Proteins placed by automatic annotation (unreviewed entries).

Member: D-alanine--D-alanine ligase (EC 6.3.2.4). Genes: ddl (GH723_08350, A0A5Q2RE05)
  2 D-alanine + ATP = D-alanyl-D-alanine + ADP + phosphate + H(+) [RHEA:11224]
Member: UDP-N-acetylmuramate dehydrogenase (EC 1.3.1.98). Genes: murB (GH723_10810, A0A5Q2RJ53)
  UDP-N-acetyl-alpha-D-muramate + NADP(+) = UDP-N-acetyl-3-O-(1-carboxyvinyl)-alpha-D-glucosamine + NADPH + H(+) [RHEA:12248]
Member: glutamate racemase (EC 5.1.1.3). Genes: murI (GH723_12025, A0A5Q2RJU3)
  L-glutamate = D-glutamate [RHEA:12813]
Member: UDP-N-acetylmuramoyl-L-alanine--D-glutamate ligase (EC 6.3.2.9). Genes: murD (GH723_10830, A0A5Q2RFC9)
  UDP-N-acetyl-alpha-D-muramoyl-L-alanine + D-glutamate + ATP = UDP-N-acetyl-alpha-D-muramoyl-L-alanyl-D-glutamate + ADP + phosphate + H(+) [RHEA:16429]
Member: UDP-N-acetylglucosamine 1-carboxyvinyltransferase (EC 2.5.1.7). Genes: murA (GH723_06400, A0A5Q2RD35)
  phosphoenolpyruvate + UDP-N-acetyl-alpha-D-glucosamine = UDP-N-acetyl-3-O-(1-carboxyvinyl)-alpha-D-glucosamine + phosphate [RHEA:18681]
Member: UDP-N-acetylmuramate--L-alanine ligase (EC 6.3.2.8). Genes: murC (GH723_10815, A0A5Q2RQS5)
  UDP-N-acetyl-alpha-D-muramate + L-alanine + ATP = UDP-N-acetyl-alpha-D-muramoyl-L-alanine + ADP + phosphate + H(+) [RHEA:23372]
Member: UDP-N-acetylmuramoyl-L-alanyl-D-glutamate--2,6-diaminopimelate ligase (EC 6.3.2.13). Genes: murE (GH723_10840, A0A5Q2RNT0)
  UDP-N-acetyl-alpha-D-muramoyl-L-alanyl-D-glutamate + meso-2,6-diaminopimelate + ATP = UDP-N-acetyl-alpha-D-muramoyl-L-alanyl-gamma-D-glutamyl-meso-2,6-diaminopimelate + ADP + phosphate + H(+) [RHEA:23676]
Member: peptidoglycan glycosyltransferase (EC 2.4.99.28). Genes: rodA (GH723_11690, A0A5Q2RR87)
  [GlcNAc-(1->4)-Mur2Ac(oyl-L-Ala-gamma-D-Glu-L-Lys-D-Ala-D-Ala)](n)-di-trans,octa-cis-undecaprenyl diphosphate + beta-D-GlcNAc-(1->4)-Mur2Ac(oyl-L-Ala-gamma-D-Glu-L-Lys-D-Ala-D-Ala)-di-trans,octa-cis-undecaprenyl diphosphate = [GlcNAc-(1->4)-Mur2Ac(oyl-L-Ala-gamma-D-Glu-L-Lys-D-Ala-D-Ala)](n+1)-di-trans,octa-cis-undecaprenyl diphosphate + di-trans,octa-cis-undecaprenyl diphosphate + H(+) [RHEA:23708]
Member: UDP-N-acetylmuramoyl-tripeptide--D-alanyl-D-alanine ligase (EC 6.3.2.10). Genes: murF (GH723_08355, A0A5Q2RML0)
  D-alanyl-D-alanine + UDP-N-acetyl-alpha-D-muramoyl-L-alanyl-gamma-D-glutamyl-meso-2,6-diaminopimelate + ATP = UDP-N-acetyl-alpha-D-muramoyl-L-alanyl-gamma-D-glutamyl-meso-2,6-diaminopimeloyl-D-alanyl-D-alanine + ADP + phosphate + H(+) [RHEA:28374]
Member: phospho-N-acetylmuramoyl-pentapeptide-transferase (EC 2.7.8.13). Genes: mraY (GH723_10835, A0A5Q2RFE1)
  UDP-N-acetyl-alpha-D-muramoyl-L-alanyl-gamma-D-glutamyl-meso-2,6-diaminopimeloyl-D-alanyl-D-alanine + di-trans,octa-cis-undecaprenyl phosphate = di-trans,octa-cis-undecaprenyl diphospho-N-acetyl-alpha-D-muramoyl-L-alanyl-D-glutamyl-meso-2,6-diaminopimeloyl-D-alanyl-D-alanine + UMP [RHEA:28386]
Member: undecaprenyldiphospho-muramoylpentapeptide beta-N-acetylglucosaminyltransferase (EC 2.4.1.227). Genes: murG (GH723_10820, A0A5Q2RM96)
  di-trans,octa-cis-undecaprenyl diphospho-N-acetyl-alpha-D-muramoyl-L-alanyl-D-glutamyl-meso-2,6-diaminopimeloyl-D-alanyl-D-alanine + UDP-N-acetyl-alpha-D-glucosamine = di-trans,octa-cis-undecaprenyl diphospho-[N-acetyl-alpha-D-glucosaminyl-(1->4)]-N-acetyl-alpha-D-muramoyl-L-alanyl-D-glutamyl-meso-2,6-diaminopimeloyl-D-alanyl-D-alanine + UDP + H(+) [RHEA:31227]
Other members. Genes: GH723_17890 (A0A5Q2RIY2)

Pathway: peptidoglycan biosynthesis (cell wall biogenesis) in Actinomarinicola tropica.
